A KEGG organism pathway
Organism: Peptoniphilus genitalis (Prokaryotes > Bacteria > other Bacillota > Peptoniphilus)
The steps and any description are KEGG's general ones. This genome's genes are matched to them by orthology.
Only part of this genome's gene assignments is listed here.

Reactions
Pyruvate => Acetyl-CoA. 2 Reduced ferredoxin + Acetyl-CoA + CO2 + 2 H+ <=> 2 Oxidized ferredoxin + Pyruvate + CoA (R01196, EC 1.2.7.1). Catalysed by pyruvate-ferredoxin/flavodoxin oxidoreductase: nifJ (M9426_08150).
Crotonoyl-CoA <=> (S)-3-Hydroxybutanoyl-CoA. (S)-3-Hydroxybutanoyl-CoA <=> Crotonoyl-CoA + H2O (R03026, EC 4.2.1.150). Catalysed by short-chain-enoyl-CoA hydratase: M9426_02530.
2-Hydroxyglutarate <=> 2-Hydroxyglutaryl-CoA. Acetyl-CoA + 2-Hydroxyglutarate <=> Acetate + 2-Hydroxyglutaryl-CoA (R04000, EC 2.8.3.12). Catalysed by glutaconate CoA-transferase, subunit B: M9426_03820.
Glutaconyl-1-CoA => Crotonoyl-CoA. Glutaconyl-1-CoA <=> Crotonoyl-CoA + CO2 (R03028, EC 1.3.8.6, 7.2.4.5). Catalysed by glutaconyl-CoA/methylmalonyl-CoA decarboxylase subunit delta: M9426_03840.

This pathway is Butanoate metabolism - Peptoniphilus genitalis.
KEGG pathway pgk00650
Class: Metabolism > Carbohydrate metabolism
